Chorismate biosynthesis in Pilimelia terevasa

Class: Metabolic intermediate biosynthesis. Proteins placed by automatic annotation (unreviewed entries).

Sub-pathway: chorismate from D-erythrose 4-phosphate and phosphoenolpyruvate
Step 1 of 7: 3-deoxy-7-phosphoheptulonate synthase (EC 2.5.1.54). Genes: aroF (GCM10010124_30820, A0A8J3BUD2), aroF (GCM10010124_18720, A0A8J3FGV6)
  D-erythrose 4-phosphate + phosphoenolpyruvate + H2O = 7-phospho-2-dehydro-3-deoxy-D-arabino-heptonate + phosphate [RHEA:14717]
Step 2 of 7: 3-dehydroquinate synthase (EC 4.2.3.4). Genes: aroB (GCM10010124_17300, A0A8J3BJB5)
  7-phospho-2-dehydro-3-deoxy-D-arabino-heptonate = 3-dehydroquinate + phosphate [RHEA:21968]
Step 3 of 7: 3-dehydroquinate dehydratase (EC 4.2.1.10). Genes: aroQ (GCM10010124_17290, A0A8J3BIT0)
  3-dehydroquinate = 3-dehydroshikimate + H2O [RHEA:21096]
Step 5 of 7: shikimate kinase (EC 2.7.1.71). Genes: aroK (GCM10010124_17360, A0A8J3FHA6)
  shikimate + ATP = 3-phosphoshikimate + ADP + H(+) [RHEA:13121]
Step 6 of 7: 3-phosphoshikimate 1-carboxyvinyltransferase (EC 2.5.1.19). Genes: aroA1 (GCM10010124_07390, A0A8J3FI51)
  3-phosphoshikimate + phosphoenolpyruvate = 5-O-(1-carboxyvinyl)-3-phosphoshikimate + phosphate [RHEA:21256]
Step 7 of 7: chorismate synthase (EC 4.2.3.5). Genes: aroC (GCM10010124_17370, A0A8J3FGK7)
  5-O-(1-carboxyvinyl)-3-phosphoshikimate = chorismate + phosphate [RHEA:21020]
